Organism: Mobiluncus porci. Proteins placed by automatic annotation (unreviewed entries).

Sub-pathway: chorismate from D-erythrose 4-phosphate and phosphoenolpyruvate
Step 1 of 7: 3-deoxy-7-phosphoheptulonate synthase (EC 2.5.1.54). Genes: FYJ63_00705 (A0A7K0K014)
  D-erythrose 4-phosphate + phosphoenolpyruvate + H2O = 7-phospho-2-dehydro-3-deoxy-D-arabino-heptonate + phosphate [RHEA:14717]
Step 2 of 7: 3-dehydroquinate synthase (EC 4.2.3.4); shikimate kinase (EC 2.7.1.71). Genes: aroB (FYJ63_09485, A0A7K0K4T0)
  7-phospho-2-dehydro-3-deoxy-D-arabino-heptonate = 3-dehydroquinate + phosphate [RHEA:21968]
  shikimate + ATP = 3-phosphoshikimate + ADP + H(+) [RHEA:13121]
Step 6 of 7: 3-phosphoshikimate 1-carboxyvinyltransferase (EC 2.5.1.19). Genes: aroA (FYJ63_06575, A0A7K0K4B5)
  3-phosphoshikimate + phosphoenolpyruvate = 5-O-(1-carboxyvinyl)-3-phosphoshikimate + phosphate [RHEA:21256]
Step 7 of 7: chorismate synthase (EC 4.2.3.5). Genes: aroC (FYJ63_09480, A0A7K0K4T9)
  5-O-(1-carboxyvinyl)-3-phosphoshikimate = chorismate + phosphate [RHEA:21020]

Pathway: chorismate biosynthesis (metabolic intermediate biosynthesis) in Mobiluncus porci.
